A KEGG organism pathway
Organism: Aerococcus mictus (Prokaryotes > Bacteria > Bacilli > Aerococcus)
Projected from a reference pathway through KEGG orthologs, so not all of it need apply to this organism.

Reaction sequence 1
1) L-Glutamine => Carbamoyl phosphate. 2 ATP + L-Glutamine + HCO3- + H2O <=> 2 ADP + Orthophosphate + L-Glutamate + Carbamoyl phosphate (R00575, EC 6.3.5.5). Catalysed by carbamoyl-phosphate synthase large subunit: carB (DBT49_0004640); carbamoyl-phosphate synthase small subunit: DBT49_0004635.
2) Carbamoyl phosphate => N-Carbamoyl-L-aspartate. Carbamoyl phosphate + L-Aspartate <=> Orthophosphate + N-Carbamoyl-L-aspartate (R01397, EC 2.1.3.2). Catalysed by aspartate carbamoyltransferase catalytic subunit: DBT49_0004645.
3) N-Carbamoyl-L-aspartate <=> (S)-Dihydroorotate. (S)-Dihydroorotate + H2O <=> N-Carbamoyl-L-aspartate (R01993, EC 3.5.2.3). Catalysed by dihydroorotase: DBT49_0004650.
4) (S)-Dihydroorotate <=> Orotate. (S)-Dihydroorotate + Fumarate <=> Orotate + Succinate (R01867, EC 1.3.98.1). Catalysed by dihydroorotate dehydrogenase (fumarate): DBT49_0004655.
5) Orotate + 5-Phospho-alpha-D-ribose 1-diphosphate <=> Orotidine 5'-phosphate. Orotidine 5'-phosphate + Diphosphate <=> Orotate + 5-Phospho-alpha-D-ribose 1-diphosphate (R01870, EC 2.4.2.10). Catalysed by orotate phosphoribosyltransferase: pyrE (DBT49_0004340).
6) Orotidine 5'-phosphate => UMP. Orotidine 5'-phosphate <=> UMP + CO2 (R00965, EC 4.1.1.23). Catalysed by orotidine-5'-phosphate decarboxylase: pyrF (DBT49_0004335).

Reaction sequence 2 (genes listed for only part of it)
1) UDP => dUDP. dUDP + Thioredoxin disulfide + H2O <=> Thioredoxin + UDP (R02018, EC 1.17.4.1). Catalysed by ribonucleoside-diphosphate reductase alpha chain: nrdE (DBT49_0006720), DBT49_0008250; ribonucleoside-diphosphate reductase beta chain: nrdF (DBT49_0006730).
2) dUDP <=> dUTP. Reaction R02331. No gene is listed for this step.
3) dUTP => dUMP. dUTP + H2O <=> dUMP + Diphosphate (R02100, EC 3.6.1.23). Catalysed by dUTP diphosphatase: DBT49_0000385, dut (DBT49_0001815).
4) dUMP => dTMP. dUMP + 5,10-Methylenetetrahydrofolate <=> Dihydrofolate + dTMP (R02101, EC 2.1.1.45). Catalysed by thymidylate synthase: DBT49_0005050.
5) dTMP => dTDP. ATP + dTMP <=> ADP + dTDP (R02094, EC 2.7.4.9). Catalysed by dTMP kinase: tmk (DBT49_0008135).
6) dTDP <=> dTTP. Reaction R02093. No gene is listed for this step.

Further reactions
* UMP <=> UDP. ATP + UMP <=> ADP + UDP (R00158, EC 2.7.4.22). Catalysed by uridylate kinase: pyrH (DBT49_0004890).
* Uracil => UMP. UMP + Diphosphate <=> Uracil + 5-Phospho-alpha-D-ribose 1-diphosphate (R00966, EC 2.4.2.9). Catalysed by uracil phosphoribosyltransferase: upp (DBT49_0004420); pyrimidine operon attenuation protein / uracil phosphoribosyltransferase: pyrR (DBT49_0002490).
* dUMP => dUDP. ATP + dUMP <=> ADP + dUDP (R02098, EC 2.7.4.9). Catalysed by dTMP kinase: tmk.
* Deoxyuridine => dUMP. ATP + Deoxyuridine <=> ADP + dUMP (R02099, EC 2.7.1.21). Catalysed by thymidine kinase: DBT49_0004395.
* Thymidine => dTMP. ATP + Thymidine <=> ADP + dTMP (R01567, EC 2.7.1.21). Catalysed by thymidine kinase: DBT49_0004395.
* Cytosine => Uracil. Cytosine + H2O <=> Uracil + Ammonia (R00974, EC 3.5.4.1). Catalysed by cytosine/creatinine deaminase: DBT49_0007460.
* CMP <=> CDP. ATP + CMP <=> ADP + CDP (R00512, EC 2.7.4.25). Catalysed by CMP/dCMP kinase: cmk (DBT49_0004005).
* CDP => dCDP. dCDP + Thioredoxin disulfide + H2O <=> Thioredoxin + CDP (R02024, EC 1.17.4.1). Catalysed by ribonucleoside-diphosphate reductase alpha chain: nrdE, DBT49_0008250; ribonucleoside-diphosphate reductase beta chain: nrdF.
* dCMP => dUMP. dCMP + H2O <=> dUMP + Ammonia (R01663, EC 3.5.4.12). Catalysed by dCMP deaminase: DBT49_0005360.
* dCMP <=> dCDP. ATP + dCMP <=> ADP + dCDP (R01665, EC 2.7.4.25). Catalysed by CMP/dCMP kinase: cmk.
* 5-Methylcytosine => Thymine. 5-Methylcytosine + H2O <=> Thymine + Ammonia (R01411, EC 3.5.4.1). Catalysed by cytosine/creatinine deaminase: DBT49_0007460.
* 2',3'-Cyclic UMP => 3'-UMP. 2',3'-Cyclic UMP + H2O <=> 3'-UMP (R03538, EC 3.1.4.16). Catalysed by 2',3'-cyclic-nucleotide 2'-phosphodiesterase / 3'-nucleotidase: DBT49_0000535.
* 3'-UMP => Uridine. 3'-UMP + H2O <=> Uridine + Orthophosphate (R01877, EC 3.1.3.6). Catalysed by 2',3'-cyclic-nucleotide 2'-phosphodiesterase / 3'-nucleotidase: DBT49_0000535.
* 2',3'-Cyclic CMP => 3'-CMP. 2',3'-Cyclic CMP + H2O <=> 3'-CMP (R03929, EC 3.1.4.16). Catalysed by 2',3'-cyclic-nucleotide 2'-phosphodiesterase / 3'-nucleotidase: DBT49_0000535.
* 3'-CMP => Cytidine. 3'-CMP + H2O <=> Cytidine + Orthophosphate (R02370, EC 3.1.3.6). Catalysed by 2',3'-cyclic-nucleotide 2'-phosphodiesterase / 3'-nucleotidase: DBT49_0000535.

Compounds on the reference map, across all species
UDP; DNA; RNA; CMP; CTP; L-Glutamine; UTP; Urea; beta-Alanine; UMP; Uracil; CDP; 5-Phospho-alpha-D-ribose 1-diphosphate; Carbamoyl phosphate; Thymine; Thymidine; 3-Oxopropanoate; dCMP; Orotate; Uridine; (S)-Dihydroorotate; dTDP; dTMP; dUMP; Cytosine; Malonate; 5,6-Dihydrouracil; N-Carbamoyl-L-aspartate; dCTP; dTTP; dUTP; Cytidine; Deoxyuridine; 2-Deoxy-D-ribose 1-phosphate; dCDP; Barbiturate; Deoxycytidine; 3',5'-Cyclic CMP; 3-Hydroxypropanoate; Orotidine 5'-phosphate; Pseudouridine 5'-phosphate; (R)-3-Amino-2-methylpropanoate; dUDP; 3'-UMP; Carbamate; Pseudouridine; Methylmalonate; 2',3'-Cyclic CMP; 2',3'-Cyclic UMP; 5-Methylcytosine; 3-Ureidopropionate; 5-Hydroxymethyldeoxycytidylate; 5-Methylbarbiturate; 3'-CMP; P1,P4-Bis(5'-uridyl) tetraphosphate; 2'-Deoxy-5-hydroxymethylcytidine-5'-diphosphate; 2'-Deoxy-5-hydroxymethylcytidine-5'-triphosphate; 3-Oxo-3-ureidopropanoate; (Z)-3-Ureidoacrylate peracid; (Z)-3-Peroxyaminoacrylate; Aminoacrylate; Ureidoacrylate; 3-Oxo-3-ureidoisobutyrate; (R)-5,6-Dihydrothymine; (R)-3-Ureidoisobutyrate; 3',5'-Cyclic UMP

Name of this pathway: Pyrimidine metabolism - Aerococcus mictus
KEGG pathway amit00240
Class: Metabolism > Nucleotide metabolism

Related pathways
* Pentose phosphate pathway; Arginine biosynthesis; Alanine, aspartate and glutamate metabolism; Valine, leucine and isoleucine degradation
